Sphingolipid metabolism - Lactobacillus crispatus
KEGG pathway lcr00600
Organism: Lactobacillus crispatus (Prokaryotes > Bacteria > Bacilli > Lactobacillus)
Derived from the reference map by orthology, which does not show that the pathway is active here.
Class: Metabolism > Lipid metabolism

Reactions
Digalactosylceramide => Galactosylceramide. Digalactosylceramide + H2O <=> Galactosylceramide + D-Galactose (R04019, EC 3.2.1.22). Catalysed by alpha-galactosidase: galA1 (LCRIS_01403), galA2 (LCRIS_01509).
Lactosylceramide => Glucosylceramide. Lactosylceramide + H2O <=> Glucosylceramide + D-Galactose (R03355, EC 3.2.1.23). Catalysed by beta-galactosidase: lacL (LCRIS_01416), lacM (LCRIS_01417).
alpha-D-Galactosyl-(1->4)-beta-D-galactosyl-(1->4)-beta-D-glucosyl-(1<->1)-ceramide => Lactosylceramide. alpha-D-Galactosyl-(1->4)-beta-D-galactosyl-(1->4)-beta-D-glucosyl-(1<->1)-ceramide + H2O <=> D-Galactose + Lactosylceramide (R03618, EC 3.2.1.22). Catalysed by alpha-galactosidase: galA1, galA2.
